# Cellular respiration > oxidative phosphorylation > NADH dehydrogenase complex > non-core modules > alpha subcomplex > component NDUFA8/PGIV

Organism: Marchantia polymorpha
Source: MapMan bin assignment (MapMan store resource 538)

Genes assigned to this bin (1):
- mapoly0119s0025

Identifier: 2.4.1.4.1.7
Parent bin: Cellular respiration > oxidative phosphorylation > NADH dehydrogenase complex > non-core modules > alpha subcomplex
